Agmatine biosynthesis in Corallococcus coralloides DSM 2259

Class: Amine and polyamine biosynthesis. Proteins placed by automatic annotation (unreviewed entries).

Sub-pathway: agmatine from L-arginine
Step 1 of 1: arginine decarboxylase (EC 4.1.1.19). Genes: speA (COCOR_05298, H8MVV5)
  L-arginine + H(+) = agmatine + CO2 [RHEA:17641]
